# Protein modification > phosphorylation > STE protein kinase superfamily > protein kinase (MAP3K-WNK)

Organism: Lotus japonicus
Source: MapMan bin assignment (MapMan store resource 543)

Genes assigned to this bin (12):
- lotjagi1g1v0021000
- lotjagi5g1v0214500
- lotjagi1g1v0198200
- lotjagi6g1v0103800
- lotjagi1g1v0107000
- lotjagi5g1v0313900
- lotjagi1g1v0020900
- lotjagi3g1v0398800
- lotjagi3g1v0152500
- lotjagi6g1v0034200
- lotjagi1g1v0779100
- lotjagi4g1v0407900

Identifier: 18.4.2.4
Parent bin: Protein modification > phosphorylation > STE protein kinase superfamily
